Phospholipid metabolism in Tissierella creatinophila DSM 6911

Class: Lipid metabolism. Proteins placed by automatic annotation (unreviewed entries).

Member: acyl phosphate:glycerol-3-phosphate acyltransferase (EC 2.3.1.275). Genes: plsY (TICRE_22860, A0A1U7M325)
  an acyl phosphate + sn-glycerol 3-phosphate = a 1-acyl-sn-glycero-3-phosphate + phosphate [RHEA:34075]
Member: phosphate acyltransferase (EC 2.3.1.274). Genes: plsX (TICRE_23300, A0A1U7M3A5)
  a fatty acyl-[ACP] + phosphate = an acyl phosphate + holo-[ACP] [RHEA:42292]
